Organism: Prasinoderma coloniale
Source: MapMan bin assignment (PLAZA 5.0)

Glutamate O-carboxy-methyltransferase (1):
PRCOL_00005813

Type-I arginine N-methyltransferase (1):
PRCOL_00004012

Type-II arginine N-methyltransferase (3):
PRCOL_00002472, PRCOL_00004414, PRCOL_00004569

O-carboxy-methyltransferase (1):
PRCOL_00002165

MapMan bin: Protein modification > methylation
Identifier: 18.10
Parent bin: Protein modification
Child terms with annotated genes: Protein modification > methylation > glutamate O-carboxy-methyltransferase (1); Protein modification > methylation > type-I arginine N-methyltransferase (PRMT10) (1); Protein modification > methylation > type-II arginine N-methyltransferase (PRMT7) (3); Protein modification > methylation > protein-S-isoprenylcysteine O-carboxy-methyltransferase (1)
